Organism: Hirundo rustica rustica. Proteins placed by automatic annotation (unreviewed entries).

Member: protein xylosyltransferase (EC 2.4.2.26). Genes: DUI87_31404 (A0A3M0IV11), DUI87_05405 (A0A3M0L444)
  L-seryl-[protein] + UDP-alpha-D-xylose = 3-O-(beta-D-xylosyl)-L-seryl-[protein] + UDP + H(+) [RHEA:50192]

Pathway: chondroitin sulfate biosynthesis (glycan metabolism) in Hirundo rustica rustica.
